MapMan bin: Chromatin organisation > post-translational histone modification > histone phosphorylation > protein kinase (MLK)
Species: Ananas comosus
Database: MapMan bin assignment (PLAZA 5.0)
Identifier: 12.3.5.2
Parent bin: Chromatin organisation > post-translational histone modification > histone phosphorylation

Genes assigned to this bin (6):
- LOC109708862 (casein kinase 1-like protein HD16)
- Aco005992
- LOC109715220 (casein kinase 1-like protein HD16)
- LOC109709922 (casein kinase 1-like protein HD16)
- Aco015169
- Aco015923
